Organism: Massilia cavernae. Proteins placed by automatic annotation (unreviewed entries).

Sub-pathway: CDP-diacylglycerol from sn-glycerol 3-phosphate
Step 3 of 3: phosphatidate cytidylyltransferase (EC 2.7.7.41). Genes: D3872_06580 (A0A418Y599)
  a 1,2-diacyl-sn-glycero-3-phosphate + CTP + H(+) = a CDP-1,2-diacyl-sn-glycerol + diphosphate [RHEA:16229]

Pathway: CDP-diacylglycerol biosynthesis (phospholipid metabolism) in Massilia cavernae.
